Organism: Lanius ludovicianus. Proteins placed by automatic annotation (unreviewed entries).

Member: phosphoenolpyruvate carboxykinase (GTP) (EC 4.1.1.32). Genes: Pck1 (LANLUD_R12079, A0A7K5RPX8)
  oxaloacetate + GTP = phosphoenolpyruvate + GDP + CO2 [RHEA:10388]
  L-seryl-[protein] + GTP = O-phospho-L-seryl-[protein] + GDP + H(+) [RHEA:64020]
Member: fructose-bisphosphatase (EC 3.1.3.11). Genes: Fbp1 (LANLUD_R08491, A0A7K5RJP1), Fbp2 (LANLUD_R08492, A0A7K5RJP9)
  beta-D-fructose 1,6-bisphosphate + H2O = beta-D-fructose 6-phosphate + phosphate [RHEA:11064]
Member: glucose-6-phosphatase (EC 3.1.3.9). Genes: G6pc (LANLUD_R10585, A0A7K5S004), G6pc2 (LANLUD_R03198, A0A7K5S0B9)
  D-glucose 6-phosphate + H2O = D-glucose + phosphate [RHEA:16689]
Member: triose-phosphate isomerase (EC 5.3.1.1); methylglyoxal synthase (EC 4.2.3.3). Genes: Tpi1 (LANLUD_R13659, A0A7K5S0F3)
  D-glyceraldehyde 3-phosphate = dihydroxyacetone phosphate [RHEA:18585]
  dihydroxyacetone phosphate = methylglyoxal + phosphate [RHEA:17937]

Pathway: gluconeogenesis (carbohydrate biosynthesis) in Lanius ludovicianus.
